L-arginine biosynthesis in Chryseobacterium flavum

Class: Amino-acid biosynthesis. Proteins placed by automatic annotation (unreviewed entries).

Sub-pathway: N(2)-acetyl-L-ornithine from L-glutamate
Step 2 of 4: acetylglutamate kinase (EC 2.7.2.8). Genes: argB (DRF59_01445, A0A3D9CUT5)
  N-acetyl-L-glutamate + ATP = N-acetyl-L-glutamyl 5-phosphate + ADP [RHEA:14629]
Step 3 of 4: N-acetyl-gamma-glutamyl-phosphate reductase (EC 1.2.1.38). Genes: argC (DRF59_01460, A0A3D9CUT6)
  N-acetyl-L-glutamate 5-semialdehyde + phosphate + NADP(+) = N-acetyl-L-glutamyl 5-phosphate + NADPH + H(+) [RHEA:21588]

Sub-pathway: carbamoyl phosphate from bicarbonate
Step 1 of 1: carbamoyl-phosphate synthase (glutamine-hydrolyzing) (EC 6.3.5.5). Genes: carA (DRF59_01420, A0A3D9CUY9)
  hydrogencarbonate + L-glutamine + 2 ATP + H2O = carbamoyl phosphate + L-glutamate + 2 ADP + phosphate + 2 H(+) [RHEA:18633]
  L-glutamine + H2O = L-glutamate + NH4(+) [RHEA:15889]
Step 1 of 1: carbamoyl-phosphate synthase (glutamine-hydrolyzing) (EC 6.3.5.5); carbamoyl-phosphate synthase (ammonia) (EC 6.3.4.16). Genes: carB (DRF59_01410, A0A3D9CVA2)
  hydrogencarbonate + L-glutamine + 2 ATP + H2O = carbamoyl phosphate + L-glutamate + 2 ADP + phosphate + 2 H(+) [RHEA:18633]
  hydrogencarbonate + NH4(+) + 2 ATP = carbamoyl phosphate + 2 ADP + phosphate + 2 H(+) [RHEA:18029]

Sub-pathway: L-arginine from L-ornithine and carbamoyl phosphate
Step 3 of 3: argininosuccinate lyase (EC 4.3.2.1). Genes: argH (DRF59_01435, A0A3D9CV30)
  2-(N(omega)-L-arginino)succinate = fumarate + L-arginine [RHEA:24020]

Not placed at a step:
Member: N-succinylornithine carbamoyltransferase (EC 2.1.3.11). Genes: argF' (DRF59_01450, A0A3D9CUY8)
  N(2)-succinyl-L-ornithine + carbamoyl phosphate = N(2)-succinyl-L-citrulline + phosphate + H(+) [RHEA:25884]
Other members. Genes: DRF59_01465 (A0A3D9CV72)
